Base excision repair - Cebus imitator (Panamanian white-faced capuchin)
KEGG pathway cimi03410
Organism: Cebus imitator (Panamanian white-faced capuchin) (Eukaryotes > Animals > Mammals > Primates)
The steps and any description are KEGG's general ones. This genome's genes are matched to them by orthology.
Class: Genetic Information Processing > Replication and repair

[Genes]
- POLE (108292638): DNA polymerase epsilon catalytic subunit A [K02324; EC 2.7.7.7]
- POLE2 (108287967): DNA polymerase epsilon subunit 2 isoform X1 [K02325; EC 2.7.7.7]
- POLE3 (108305602): DNA polymerase epsilon subunit 3 [K02326; EC 2.7.7.7]
- POLD1 (108291996): DNA polymerase delta catalytic subunit [K02327; EC 2.7.7.7]
- POLD2 (108293786): DNA polymerase delta subunit 2 [K02328]
- POLB (108316187): DNA polymerase beta isoform X1 [K02330; EC 2.7.7.7, 4.2.99.-]
- POLG (108295395): DNA polymerase subunit gamma-1 isoform X1 [K02332; EC 2.7.7.7]
- POLG2 (108295568): DNA polymerase gamma 2 [K02333]
- POLD3 (108307577): DNA polymerase delta subunit 3 isoform X1 [K03504]
- POLD4 (108310364): DNA polymerase delta subunit 4 [K03505]
- POLL (108306332): DNA polymerase lambda isoform X1 [K03512; EC 2.7.7.7, 4.2.99.-]
- MUTYH (108312749): adenine DNA glycosylase isoform X1 [K03575; EC 3.2.2.31]
- UNG (108313207): uracil-DNA glycosylase isoform X2 [K03648; EC 3.2.2.27]
- MPG (108290839): DNA-3-methyladenine glycosylase [K03652; EC 3.2.2.21]
- OGG1 (108284684): N-glycosylase\/DNA lyase isoform X2 [K03660; EC 3.2.2.-, 4.2.99.18]
- FEN1 (108286225): flap endonuclease 1 [K04799; EC 3.1.-.-]
- PCNA (108300993): proliferating cell nuclear antigen [K04802]
- PARG (108286700): poly(ADP-ribose) glycohydrolase isoform X1 [K07759; EC 3.2.1.143]
- PNKP (108292013): bifunctional polynucleotide phosphatase\/kinase isoform X1 [K08073; EC 3.1.3.32, 2.7.1.78]
- NEIL1 (108317472): endonuclease 8-like 1 isoform X1 [K10567; EC 3.2.2.-, 4.2.99.18]
- NEIL2 (108312518): endonuclease 8-like 2 isoform X1 [K10568; EC 3.2.2.-, 4.2.99.18]
- NEIL3 (108313700): endonuclease 8-like 3 [K10569; EC 3.2.2.-, 4.2.99.18]
- LIG1 (108283863): DNA ligase 1 isoform X1 [K10747; EC 6.5.1.1, 6.5.1.6, 6.5.1.7]
- RFC1 (108303443): replication factor C subunit 1 [K10754]
- RFC2 (108307887): replication factor C subunit 2 [K10755]
- RFC4 (108311120): replication factor C subunit 4 [K10755]
- RFC5 (108305046): replication factor C subunit 5 [K10756]
- RFC3 (108310785): replication factor C subunit 3 [K10756]
- APEX1 (108311931): DNA-(apurinic or apyrimidinic site) endonuclease [K10771; EC 3.1.11.2]
- NTHL1 (108290930): endonuclease III-like protein 1 isoform X1 [K10773; EC 3.2.2.-, 4.2.99.18]
- LIG3 (108308434): DNA ligase 3 isoform X1 [K10776; EC 6.5.1.1]
- PARP2 (108311925): poly [ADP-ribose] polymerase 2 [K10798, K28005; EC 2.4.2.-, 2.4.2.30]
- PARP3 (108317240): protein mono-ADP-ribosyltransferase PARP3 isoform X1 [K10798; EC 2.4.2.-]
- PARP4 (108317597): protein mono-ADP-ribosyltransferase PARP4 [K10798; EC 2.4.2.-]
- SMUG1 (108284906): single-strand selective monofunctional uracil DNA glycosylase isoform X1 [K10800; EC 3.2.2.-]
- MBD4 (108286936): methyl-CpG-binding domain protein 4 isoform X1 [K10801; EC 3.2.2.-]
- 108283399: high mobility group protein B1-like [K10802]
- 108306798: LOW QUALITY PROTEIN: high mobility group protein B1-like [K10802]
- HMGB1 (108310419): high mobility group protein B1 [K10802]
- 108312250: high mobility group protein B1-like [K10802]
- XRCC1 (108285271): DNA repair protein XRCC1 isoform X1 [K10803]
- TDP1 (108301402): tyrosyl-DNA phosphodiesterase 1 [K10862; EC 3.1.4.-]
- APTX (108317676): aprataxin isoform X1 [K10863; EC 3.6.1.70, 3.6.1.71, 3.6.1.72]
- ADPRS (108284366): ADP-ribose glycohydrolase ARH3 [K11687; EC 3.2.1.143]
- TDG (108312435): G\/T mismatch-specific thymine DNA glycosylase isoform X2 [K20813; EC 3.2.2.29]
- PARP1 (108302743): poly [ADP-ribose] polymerase 1 [K24070; EC 2.4.2.30]
